One subsystem of EMBL GEMs Methyloceanibacter methanicus R 67174, a genome-scale metabolic model of Methyloceanibacter methanicus R 67174: 59 reactions and 22 genes.
The model file names no subsystems; reactions are grouped by the subsystem or pathway that their identifiers have in BiGG, VMH, KEGG or MetaCyc, so a group may be only a fragment of its pathway.

1. Acyl-CoA dehydrogenase (butanoyl-CoA), EC 1.3.99.3
   Butanoyl-CoA + FAD <-> Crotonoyl-CoA + FADH2  (cytosol)
   Genes: WP_083240605.1 or WP_083240626.1

2. 3-hydroxyacyl-CoA dehydratase (3-hydroxybutanoyl-CoA), EC 4.2.1.55
   (S)-3-Hydroxybutanoyl-CoA <-> Crotonoyl-CoA + H2O  (cytosol)
   Genes: WP_069436123.1 or WP_069437038.1

3. Acyl-CoA dehydrogenase (hexanoyl-CoA), EC 1.3.99.3
   FAD + Hexanoyl-CoA (n-C6:0CoA) <-> FADH2 + Trans-Hex-2-enoyl-CoA  (cytosol)
   Genes: WP_083240605.1 or WP_083240626.1

4. 3-hydroxyacyl-CoA dehydratase (3-hydroxyhexanoyl-CoA), EC 4.2.1.74
   (S)-3-Hydroxyhexanoyl-CoA <-> H2O + Trans-Hex-2-enoyl-CoA  (cytosol)
   Genes: WP_069436123.1 or WP_069437038.1

5. Acyl-CoA dehydrogenase (octanoyl-CoA), EC 1.3.99.3
   FAD + Octanoyl-CoA (n-C8:0CoA) <-> FADH2 + Trans-Oct-2-enoyl-CoA  (cytosol)
   Genes: WP_083240626.1

6. 3-hydroxyacyl-CoA dehydratase (3-hydroxyoctanoyl-CoA), EC 4.2.1.74
   (S)-3-Hydroxyoctanoyl-CoA <-> H2O + Trans-Oct-2-enoyl-CoA  (cytosol)
   Genes: WP_069436123.1 or WP_069437038.1

7. Acyl-CoA dehydrogenase (dodecanoyl-CoA), EC 1.3.99.3
   Dodecanoyl-CoA (n-C12:0CoA) + FAD -> Trans-Dodec-2-enoyl-CoA + FADH2  (cytosol)
   Genes: WP_083240626.1

8. 3-hydroxyacyl-CoA dehydratase (3-hydroxydodecanoyl-CoA), EC 4.2.1.74
   (S)-3-Hydroxydodecanoyl-CoA <-> Trans-Dodec-2-enoyl-CoA + H2O  (cytosol)
   Genes: WP_069436123.1 or WP_069437038.1

9. Acyl-CoA dehydrogenase (tetradecanoyl-CoA), EC 1.3.99.3
   FAD + Tetradecanoyl-CoA (n-C14:0CoA) <-> FADH2 + Trans-Tetradec-2-enoyl-CoA  (cytosol)
   Genes: WP_083240626.1

10. 3-cis-2-trans-enoyl-CoA isomerase, EC 5.3.3.8
   Tetradecenoyl-CoA (n-C14:1CoA) <-> Trans-Tetradec-2-enoyl-CoA  (cytosol)
   Genes: WP_069436123.1 or WP_069436984.1

11. 3-hydroxyacyl-CoA dehydratase (3-hydroxytetradecanoyl-CoA), EC 4.2.1.74
   (S)-3-Hydroxytetradecanoyl-CoA <-> H2O + Trans-Tetradec-2-enoyl-CoA  (cytosol)
   Genes: WP_069436123.1 or WP_069437038.1

12. Acyl-CoA dehydrogenase (octadecanoyl-CoA)
   FAD + Stearoyl-CoA (n-C18:0CoA) <-> FADH2 + Trans-Octadec-2-enoyl-CoA  (cytosol)
   Genes: WP_083240626.1

13. 3-cis-2-trans-enoyl-CoA isomerase, EC 5.3.3.8
   Octadecenoyl-CoA (n-C18:1CoA) <-> Trans-Octadec-2-enoyl-CoA  (cytosol)
   Genes: WP_069436123.1 or WP_069436984.1

14. 3-hydroxyacyl-CoA dehydratase (3-hydroxyoctadecanoyl-CoA), EC 4.2.1.134
   (S)-3-Hydroxyoctadecanoyl-CoA <-> H2O + Trans-Octadec-2-enoyl-CoA  (cytosol)
   Genes: WP_069436123.1

15. 3-cis-2-trans-enoyl-CoA isomerase, EC 5.3.3.8
   Hexadecenoyl-CoA (n-C16:1CoA) <-> Trans-Hexadec-2-enoyl-CoA  (cytosol)
   Genes: WP_069436123.1 or WP_069436984.1

16. Acyl-CoA dehydrogenase (hexadecanoyl-CoA), EC 1.3.99.3
   FAD + Palmitoyl-CoA (n-C16:0CoA) <-> FADH2 + Trans-Hexadec-2-enoyl-CoA  (cytosol)
   Genes: WP_083240626.1

17. 3-hydroxyacyl-CoA dehydratase (3-hydroxyhexadecanoyl-CoA), EC 4.2.1.74
   (S)-3-Hydroxyhexadecanoyl-CoA <-> H2O + Trans-Hexadec-2-enoyl-CoA  (cytosol)
   Genes: WP_069436123.1 or WP_069437038.1

18. Acetyl-CoA C-acetyltransferase, EC 2.3.1.9
   2 Acetyl-CoA <-> Acetoacetyl-CoA + CoA  (cytosol)
   Genes: WP_069436508.1 or WP_069437572.1

19. 3-hydroxyacyl-CoA dehydrogenase (acetoacetyl-CoA), EC 1.1.1.35
   Acetoacetyl-CoA + H+ + NADH <-> (S)-3-Hydroxybutanoyl-CoA + NAD+  (cytosol)
   Genes: WP_083240582.1

20. 3-hydroxyacyl-CoA dehydrogenase (acetoacetyl-CoA), EC 1.1.1.35
   (S)-3-Hydroxybutanoyl-CoA + NAD+ -> Acetoacetyl-CoA + H+ + NADH  (cytosol)
   Genes: WP_069436984.1

21. 3-ketoacyl-CoA thiolase, EC 2.3.1.9
   Acetoacetyl-CoA + CoA -> 2 Acetyl-CoA  (cytosol)
   Genes: WP_069437572.1

22. Acetyl-CoA C-acyltransferase (butanoyl-CoA) (r), EC 2.3.1.9
   Acetyl-CoA + Butanoyl-CoA <-> 3-Oxohexanoyl-CoA + CoA  (cytosol)
   Genes: WP_069437572.1

23. 3-hydroxyacyl-CoA dehydrogenase (3-oxohexanoyl-CoA), EC 1.1.1.35
   3-Oxohexanoyl-CoA + H+ + NADH <-> (S)-3-Hydroxyhexanoyl-CoA + NAD+  (cytosol)
   Genes: WP_083240582.1

24. 3-hydroxyacyl-CoA dehydrogenase (3-oxohexanoyl-CoA), EC 1.1.1.35
   (S)-3-Hydroxyhexanoyl-CoA + NAD+ -> 3-Oxohexanoyl-CoA + H+ + NADH  (cytosol)
   Genes: WP_069436984.1

25. Acetyl-CoA C-acyltransferase (hexanoyl-CoA) (r), EC 2.3.1.9
   Acetyl-CoA + Hexanoyl-CoA (n-C6:0CoA) <-> 3-Oxooctanoyl-CoA + CoA  (cytosol)
   Genes: WP_069437572.1

26. 3-hydroxyacyl-CoA dehydrogenase (3-oxooctanoyl-CoA), EC 1.1.1.35
   3-Oxooctanoyl-CoA + H+ + NADH <-> (S)-3-Hydroxyoctanoyl-CoA + NAD+  (cytosol)
   Genes: WP_083240582.1

27. 3-hydroxyacyl-CoA dehydrogenase (3-oxooctanoyl-CoA), EC 1.1.1.35
   (S)-3-Hydroxyoctanoyl-CoA + NAD+ -> 3-Oxooctanoyl-CoA + H+ + NADH  (cytosol)
   Genes: WP_069436984.1

28. Acetyl-CoA C-acyltransferase (octanoyl-CoA) (r), EC 2.3.1.9
   Acetyl-CoA + Octanoyl-CoA (n-C8:0CoA) <-> 3-Oxodecanoyl-CoA + CoA  (cytosol)
   Genes: WP_069437572.1

29. 3-hydroxyacyl-CoA dehydrogenase (3-oxodecanoyl-CoA), EC 1.1.1.35
   3-Oxodecanoyl-CoA + H+ + NADH <-> (S)-3-Hydroxydecanoyl-CoA + NAD+  (cytosol)
   Genes: WP_083240582.1

30. 3-hydroxyacyl-CoA dehydratase (3-hydroxydecanoyl-CoA), EC 4.2.1.74
   (S)-3-Hydroxydecanoyl-CoA <-> Trans-Dec-2-enoyl-CoA + H2O  (cytosol)
   Genes: WP_069436123.1 or WP_069437038.1

31. Acyl-CoA dehydrogenase (decanoyl-CoA), EC 1.3.99.3
   Decanoyl-CoA (n-C10:0CoA) + FAD <-> Trans-Dec-2-enoyl-CoA + FADH2  (cytosol)
   Genes: WP_083240626.1

32. 3-hydroxyacyl-CoA dehydrogenase (3-oxodecanoyl-CoA), EC 1.1.1.35
   (S)-3-Hydroxydecanoyl-CoA + NAD+ -> 3-Oxodecanoyl-CoA + H+ + NADH  (cytosol)
   Genes: WP_069436984.1

33. Acetyl-CoA C-acyltransferase (dodecanoyl-CoA) (r), EC 2.3.1.9
   Acetyl-CoA + Dodecanoyl-CoA (n-C12:0CoA) <-> 3-Oxotetradecanoyl-CoA + CoA  (cytosol)
   Genes: WP_069437572.1

34. 3-hydroxyacyl-CoA dehydrogenase (3-oxotetradecanoyl-CoA), EC 1.1.1.35
   3-Oxotetradecanoyl-CoA + H+ + NADH <-> (S)-3-Hydroxytetradecanoyl-CoA + NAD+  (cytosol)
   Genes: WP_083240582.1

35. 3-hydroxyacyl-CoA dehydrogenase (3-oxotetradecanoyl-CoA), EC 1.1.1.35
   (S)-3-Hydroxytetradecanoyl-CoA + NAD+ -> 3-Oxotetradecanoyl-CoA + H+ + NADH  (cytosol)
   Genes: WP_069436984.1

36. Acetyl-CoA C-acyltransferase (tetradecanoyl-CoA) (r), EC 2.3.1.9
   Acetyl-CoA + Tetradecanoyl-CoA (n-C14:0CoA) <-> 3-Oxohexadecanoyl-CoA + CoA  (cytosol)
   Genes: WP_069437572.1

37. 3-hydroxyacyl-CoA dehydrogenase (3-oxohexadecanoyl-CoA), EC 1.1.1.35
   3-Oxohexadecanoyl-CoA + H+ + NADH <-> (S)-3-Hydroxyhexadecanoyl-CoA + NAD+  (cytosol)
   Genes: WP_083240582.1

38. 3-hydroxyacyl-CoA dehydrogenase (3-oxohexadecanoyl-CoA), EC 1.1.1.35
   (S)-3-Hydroxyhexadecanoyl-CoA + NAD+ -> 3-Oxohexadecanoyl-CoA + H+ + NADH  (cytosol)
   Genes: WP_069436984.1

39. Acetyl-CoA acyltransferase (hexadecanoyl-CoA), (r)
   3-Oxooctadecanoyl-CoA + CoA <-> Acetyl-CoA + Palmitoyl-CoA (n-C16:0CoA)  (cytosol)
   Genes: WP_069437572.1

40. Acetyl-CoA carboxylase, EC 6.4.1.2
   Acetyl-CoA + ATP + Bicarbonate -> ADP + H+ + Malonyl-CoA + Phosphate  (cytosol)
   Genes: WP_069437283.1 and WP_069437582.1 and WP_069437583.1 and WP_083240442.1

41. Malonyl-CoA-ACP transacylase, EC 2.3.1.86
   Acyl carrier protein + Malonyl-CoA <-> CoA + Malonyl-[acyl-carrier protein]  (cytosol)
   Genes: WP_069436218.1 or (WP_069436216.1 and WP_069436218.1)

42. Fatty acid biosynthesis (n-C12:0)
   Acetoacetyl-ACP + 14 H+ + 4 Malonyl-[acyl-carrier protein] + 10 NADPH -> 4 Acyl carrier protein + 4 CO2 + Dodecanoyl-ACP (n-C12:0ACP) + 5 H2O + 10 NADP+  (cytosol)
   Genes: (WP_069436167.1 and WP_069436215.1 and WP_069436217.1 and WP_069436284.1) or (WP_069436167.1 and WP_069436217.1 and WP_069436284.1 and WP_069437042.1) or (WP_069436215.1 and WP_069436217.1 and WP_069436284.1 and WP_069437041.1) or (WP_069436217.1 and WP_069436284.1 and WP_069437041.1 and WP_069437042.1)

43. Acetyl-CoA ACP transacylase, EC 2.3.1.86
   Acyl carrier protein + Acetyl-CoA <-> Acetyl-ACP + CoA  (cytosol)
   Genes: WP_069436215.1 or WP_069437042.1 or WP_069437769.1 or (WP_069436216.1 and WP_069437769.1)

44. Beta-ketoacyl-ACP synthase, EC 2.3.1.86
   Acetyl-ACP + H+ + Malonyl-[acyl-carrier protein] -> Acyl carrier protein + Acetoacetyl-ACP + CO2  (cytosol)
   Genes: WP_069436215.1 or WP_069437042.1 or WP_069437769.1

45. Fatty acid biosynthesis (n-C14:0)
   Acetoacetyl-ACP + 17 H+ + 5 Malonyl-[acyl-carrier protein] + 12 NADPH -> 5 Acyl carrier protein + 5 CO2 + 6 H2O + Myristoyl-ACP (n-C14:0ACP) + 12 NADP+  (cytosol)
   Genes: (WP_069436167.1 and WP_069436215.1 and WP_069436217.1 and WP_069436284.1) or (WP_069436167.1 and WP_069436217.1 and WP_069436284.1 and WP_069437042.1) or (WP_069436215.1 and WP_069436217.1 and WP_069436284.1 and WP_069437041.1) or (WP_069436217.1 and WP_069436284.1 and WP_069437041.1 and WP_069437042.1)

46. Fatty acid biosynthesis (n-C14:1)
   Acetoacetyl-ACP + 16 H+ + 5 Malonyl-[acyl-carrier protein] + 11 NADPH -> 5 Acyl carrier protein + 5 CO2 + 6 H2O + 11 NADP+ + Cis-tetradec-7-enoyl-[acyl-carrier protein] (n-C14:1)  (cytosol)
   Genes: WP_069436167.1 and WP_069436217.1 and WP_069436284.1 and WP_069437041.1 and WP_069437042.1

47. Fatty acid biosynthesis (n-C16:0)
   Acetoacetyl-ACP + 20 H+ + 6 Malonyl-[acyl-carrier protein] + 14 NADPH -> 6 Acyl carrier protein + 6 CO2 + 7 H2O + 14 NADP+ + Palmitoyl-ACP (n-C16:0ACP)  (cytosol)
   Genes: (WP_069436167.1 and WP_069436215.1 and WP_069436217.1 and WP_069436284.1) or (WP_069436167.1 and WP_069436217.1 and WP_069436284.1 and WP_069437042.1) or (WP_069436215.1 and WP_069436217.1 and WP_069436284.1 and WP_069437041.1) or (WP_069436217.1 and WP_069436284.1 and WP_069437041.1 and WP_069437042.1)

48. Fatty acid biosynthesis (n-C16:1)
   Acetoacetyl-ACP + 19 H+ + 6 Malonyl-[acyl-carrier protein] + 13 NADPH -> 6 Acyl carrier protein + 6 CO2 + 7 H2O + Cis-hexadec-9-enoyl-[acyl-carrier protein] (n-C16:1) + 13 NADP+  (cytosol)
   Genes: WP_069436167.1 and WP_069436217.1 and WP_069436284.1 and WP_069437041.1 and WP_069437042.1

49. Fatty acid biosynthesis (n-C18:1)
   Acetoacetyl-ACP + 22 H+ + 7 Malonyl-[acyl-carrier protein] + 15 NADPH -> 7 Acyl carrier protein + 7 CO2 + 8 H2O + 15 NADP+ + Cis-octadec-11-enoyl-[acyl-carrier protein] (n-C18:1)  (cytosol)
   Genes: WP_069436167.1 and WP_069436215.1 and WP_069436217.1 and WP_069436284.1 and WP_069437041.1 and WP_069437042.1

50. 3-hydroxy-myristoyl-ACP synthesis
   Dodecanoyl-ACP (n-C12:0ACP) + 2 H+ + Malonyl-[acyl-carrier protein] + NADPH -> (R)-3-Hydroxytetradecanoyl-[acyl-carrier protein] + Acyl carrier protein + CO2 + NADP+  (cytosol)
   Genes: (WP_069436215.1 and WP_069436217.1) or (WP_069436217.1 and WP_069437042.1)

51. Beta-ketoacyl-ACP synthase (2), EC 2.3.1.180
   Acetyl-CoA + H+ + Malonyl-[acyl-carrier protein] -> Acetoacetyl-ACP + CO2 + CoA  (cytosol)
   Genes: WP_069436215.1 or WP_069437769.1

52. Malonyl-ACP decarboxylase, EC 4.1.1.87
   H+ + Malonyl-[acyl-carrier protein] -> Acetyl-ACP + CO2  (cytosol)
   Genes: WP_069436215.1 or WP_069437042.1 or WP_069437769.1

53. Acetyl-CoA C-acyltransferase (decanoyl-CoA) (r), EC 2.3.1.9
   3-Oxododecanoyl-CoA + CoA -> Acetyl-CoA + Decanoyl-CoA (n-C10:0CoA)  (cytosol)
   Genes: WP_069437572.1

54. CDP-Diacylglycerol pyrophostatase (Ecoli)
   H2O + 0.02 CDPdiacylglycerol (E coli) -> CMP + 2 H+ + 0.02 Phosphatidate (E.coli)  (cytosol)

55. CDP-Diacylglycerol synthetase (Ecoli)
   CTP + H+ + 0.02 Phosphatidate (E.coli) <-> Diphosphate + 0.02 CDPdiacylglycerol (E coli)  (cytosol)
   Genes: WP_083240320.1

56. 3-hydroxyacyl-CoA dehydrogenase (3-oxododecanoyl-CoA), EC 1.1.1.35
   3-Oxododecanoyl-CoA + H+ + NADH <-> (S)-3-Hydroxydodecanoyl-CoA + NAD+  (cytosol)
   Genes: WP_083240582.1

57. 3-hydroxyacyl-CoA dehydrogenase (3-oxododecanoyl-CoA), EC 1.1.1.35
   (S)-3-Hydroxydodecanoyl-CoA + NAD+ -> 3-Oxododecanoyl-CoA + H+ + NADH  (cytosol)
   Genes: WP_069436984.1

58. 3-hydroxyacyl-CoA dehydrogenase (3-oxooctadecanoyl-CoA), peroxisomal, EC 1.1.1.35
   3-Oxooctadecanoyl-CoA + H+ + NADH <-> (S)-3-Hydroxyoctadecanoyl-CoA + NAD+  (cytosol)
   Genes: WP_083240582.1

59. 3-hydroxyacyl-CoA dehydrogenase (3-oxooctadecanoyl-CoA), EC 1.1.1.35
   (S)-3-Hydroxyoctadecanoyl-CoA + NAD+ -> 3-Oxooctadecanoyl-CoA + H+ + NADH  (cytosol)
   Genes: WP_069436984.1

Genes: WP_069436508.1, WP_069437572.1, WP_069437283.1, WP_069437582.1, WP_069437583.1, WP_083240442.1, WP_083240605.1, WP_083240626.1, WP_069436215.1, WP_069437042.1, WP_069437769.1, WP_069436216.1, WP_069436167.1, WP_069436217.1, WP_069436284.1, WP_069437041.1, WP_069436123.1, WP_069436984.1, WP_083240320.1, WP_069437038.1, WP_083240582.1, WP_069436218.1

Subsystem: Membrane Lipid Metabolism